Pyrimidine salvage in Novisyntrophococcus fermenticellae JN500902

Genome GCF_018866245.1 (Clostridia); 8 of 11 orthologous groups present.

- Cdd, Cytidine deaminase (COG0295; EC 3.5.4.5): KNL20_RS06085 (WP_230399719.1, 140 aa)
- SsnA, Cytosine deaminase (COG0402; EC 3.5.4.1): KNL20_RS01805 (WP_230398955.1, 425 aa), KNL20_RS06340 (WP_230399764.1, 427 aa), KNL20_RS06375 (WP_230399770.1, 443 aa), KNL20_RS14715 (WP_230398483.1, 445 aa)
- Upp, Uracil phosphoribosyltransferase (COG0035; EC 2.4.2.9): KNL20_RS11075 (WP_230397810.1, 209 aa)
- Udk, Uridine kinase (COG0572; EC 2.7.1.48): KNL20_RS09655 (WP_230397554.1, 555 aa)
- NrdB, Ribonucleotide reductase beta subunit (COG0208; EC 1.17.4.1): KNL20_RS14215 (WP_230398386.1, 347 aa)
- NrdA, Ribonucleotide reductase alpha subunit (COG0209; EC 1.17.4.1): KNL20_RS09640 (WP_230397552.1, 759 aa), KNL20_RS14220 (WP_230398387.1, 843 aa)
- Udp, Uridine phosphorylase (COG2820; EC 2.4.2.3): KNL20_RS06080 (WP_230399718.1, 258 aa)
- URH1, Pyrimidine-specific ribonucleoside hydrolase (COG1957; EC 3.2.2.8): KNL20_RS04340 (WP_230399401.1, 309 aa)
Not found in this genome: PyrR (COG2065), DeoA (COG0213), Tdk (COG1435)
